AMP biosynthesis via salvage pathway in Acinetobacter brisouii CIP 110357

Class: Purine metabolism. Proteins placed by automatic annotation (unreviewed entries).

Sub-pathway: AMP from ADP
Step 1 of 1: adenylate kinase (EC 2.7.4.3). Genes: adk (P255_01804, V2VUA3)
  AMP + ATP = 2 ADP [RHEA:12973]
